AGORA2 Lachnospiraceae nov ERR1022433: Reactions with no subsystem
Organism: Lachnospiraceae nov ERR1022433
1 reaction.

reaction | equation | compartment | EC | gene rule | PMID
bio1 | 0.0030965 10-Formyltetrahydrofolate + 0.0030965 2-Demethylmenaquinone 8 + 0.0030965 5-Methyltetrahydrofolate + 0.0030965 acyl carrier protein + 0.025011 Peptidoglycan polymer (n subunits) + 0.0030965 Adenosylcobalamin + 0.42793 L-alanine + 0.0030965 S-Adenosyl-L-methionine + 0.2467 L-arginine + 0.20083 L-asparagine + 0.20083 L-aspartate + 40.1102 ATP + 0.0030965 calcium(2+) + 0.0030965 Chloride + 0.010648 cardiolipin (tetraoctadecanoyl, n-C18:0) + 0.010648 cardiolipin (14-methyl-hexadecanoyl, anteiso-C17) + 0.010648 cardiolipin (15-methyl-hexadecanoyl, iso-C17) + 0.0030965 Coenzyme A + 0.0030965 Co2+ + 0.084104 CTP + 0.0030965 Cu2+ + 0.076147 L-cysteine + 0.016408 dATP + 0.015634 dCTP + 0.015634 dGTP + DNA replication + 0.016408 dTTP + 0.0030965 Flavin adenine dinucleotide oxidized + 0.0030965 Fe2+ + 0.0030965 Fe3+ + 0.21909 L-glutamine + 0.21909 L-glutamate + 0.50987 Glycine + 0.001806 glycerol teichoic acid (n=45), linked, unsubstituted + 0.001806 glycerol teichoic acid (n=45), linked, D-ala substituted + 0.001806 glycerol teichoic acid (n=45), linked, glucose substituted + 0.0030965 Reduced glutathione + 0.13541 GTP + 35.5403 Water + 0.079264 L-histidine + 0.2418 L-isoleucine + 0.0030965 potassium + 0.37539 L-leucine + 0.28544 L-lysine + 0.1278 L-methionine + 0.0030965 magnesium + 0.0030965 Mn2+ + 0.0030965 Menaquinone 8 + 0.0030965 Nicotinamide adenine dinucleotide + 0.0030965 Nicotinamide adenine dinucleotide phosphate + 0.010648 phosphatidylethanolamine (dioctadecanoyl, n-C18:0) + 0.010648 Phosphatidylethanolamine (14-methyl-hexadecanoyl, anteiso-C17) + 0.010648 Phosphatidylethanolamine (15-methyl-hexadecanoyl, iso-C17) + 0.010648 Phosphatidylglycerol (dioctadecanoyl, n-C18:0) + 0.010648 Phosphatidylglycerol (14-methyl-hexadecanoyl, anteiso-C17) + 0.010648 Phosphatidylglycerol (15-methyl-hexadecanoyl, iso-C17) + 0.15452 L-phenylalanine + 0.0030965 Protoheme + 0.18435 L-proline + Protein biosynthesis + 0.0030965 Putrescine + 0.0030965 Pyridoxal 5-phosphate + 0.0030965 Ubiquinone-8 + 0.0030965 Riboflavin + RNA transcription + 0.17946 L-serine + 0.0030965 Siroheme + 0.0030965 sulfate + 0.0030965 Spermidine + 0.001885 minor teichoic acid (acetylgalactosamine glucose phosphate, n=30) + 0.0030965 5,6,7,8-Tetrahydrofolate + 0.0030965 Thiamine diphosphate + 0.21107 L-threonine + 0.047202 L-tryptophan + 0.12068 L-tyrosine + 0.025011 Undecaprenyl diphosphate + 0.090832 UTP + 0.35223 L-valine + 0.0030965 Zinc -> 0.025011 Peptidoglycan polymer (n-1 subunits) + 40 ADP + 0.0030965 apoprotein + Produced biomass + 0.0030965 Cobinamide + 0.0030965 5,6-Dimethylbenzimidazole + 40 proton + 39.9969 hydrogenphosphate + 0.4846 Diphosphate | cytoplasm | - | - | -